Organism: Elioraea tepida MS-P2, genome GCF_019203965.1 (Alphaproteobacteria); 3 of 12 orthologous groups of one pathway present.

- MenH, 2-succinyl-6-hydroxy-2,4-cyclohexadiene-1-carboxylate synthase (COG0596; EC 4.2.99.20): KO353_RS02240 (WP_218286149.1, 281 aa), KO353_RS02395 (WP_218286178.1, 288 aa), KO353_RS02745 (WP_218286242.1, 321 aa), KO353_RS02870 (WP_218286266.1, 308 aa), KO353_RS05315 (WP_218286685.1, 259 aa), KO353_RS06200 (WP_218286841.1, 295 aa), KO353_RS11930 (WP_218284931.1, 235 aa), KO353_RS13505 (WP_218285296.1, 309 aa), KO353_RS14265 (WP_235691897.1, 242 aa), KO353_RS16505 (WP_235691825.1, 190 aa)
  5-enolpyruvoyl-6-hydroxy-2-succinyl-cyclohex-3-ene-1-carboxylate = (1R,6R)-6-hydroxy-2-succinyl-cyclohexa-2,4-diene-1-carboxylate + pyruvate
- MenE/FadK, O-succinylbenzoic acid-CoA ligase (COG0318; EC 6.2.1.26): KO353_RS05475 (WP_218286714.1, 553 aa), KO353_RS11255 (WP_218284804.1, 505 aa)
  2-succinylbenzoate + ATP + CoA = 2-succinylbenzoyl-CoA + AMP + diphosphate
- FadM, 1,4-dihydroxy-2-naphthoyl-CoA hydrolase (COG0824; EC 3.1.2.28): KO353_RS02230 (WP_218286147.1, 144 aa), KO353_RS04255 (WP_218286506.1, 94 aa)
  1,4-dihydroxy-2-naphthoyl-CoA + H2O = 1,4-dihydroxy-2-naphthoate + CoA + H(+)
Not found in this genome: MenF (COG1169), MenD (COG1165), MenC (COG1441), MenB (COG0447), MenA (COG1575), MqnA (COG1427), Add (COG1816), MtnN (COG0775), MqnD (COG2107)

Pathway or system: Menaquinone biosynthesis.
